Glycolysis in Pseudomonas agarici

Class: Carbohydrate degradation. Proteins placed by automatic annotation (unreviewed entries).

Sub-pathway: D-glyceraldehyde 3-phosphate and glycerone phosphate from D-glucose
Step 2 of 4: glucose-6-phosphate isomerase (EC 5.3.1.9). Genes: pgi (AWM79_18340, A0A0X1T4W8)
  alpha-D-glucose 6-phosphate = beta-D-fructose 6-phosphate [RHEA:11816]
Step 4 of 4: fructose-bisphosphate aldolase (EC 4.1.2.13). Genes: AWM79_00150 (A0A120I866)
  beta-D-fructose 1,6-bisphosphate = D-glyceraldehyde 3-phosphate + dihydroxyacetone phosphate [RHEA:14729]

Sub-pathway: D-glyceraldehyde 3-phosphate from glycerone phosphate
Step 1 of 1: triose-phosphate isomerase (EC 5.3.1.1). Genes: tpiA (AWM79_18445, A0A0X1T5W3)
  D-glyceraldehyde 3-phosphate = dihydroxyacetone phosphate [RHEA:18585]

Sub-pathway: pyruvate from D-glyceraldehyde 3-phosphate
Step 2 of 5: phosphoglycerate kinase (EC 2.7.2.3). Genes: pgk (AWM79_00135, A0A0X8F4S1)
  (2R)-3-phosphoglycerate + ATP = (2R)-3-phospho-glyceroyl phosphate + ADP [RHEA:14801]
Step 3 of 5: phosphoglycerate mutase (2,3-diphosphoglycerate-dependent) (EC 5.4.2.11); phosphoglycerate mutase (2,3-diphosphoglycerate-independent) (EC 5.4.2.12). Genes: gpmI (AWM79_15080, A0A0X1T3B7)
  (2R)-2-phosphoglycerate = (2R)-3-phosphoglycerate [RHEA:15901]
Step 4 of 5: phosphopyruvate hydratase (EC 4.2.1.11). Genes: eno (AWM79_04250, A0A0X1SXH1)
  (2R)-2-phosphoglycerate = phosphoenolpyruvate + H2O [RHEA:10164]
Step 5 of 5: pyruvate kinase (EC 2.7.1.40). Genes: AWM79_11875 (A0A0X1T1L2)
  pyruvate + ATP = phosphoenolpyruvate + ADP + H(+) [RHEA:18157]
